A KEGG organism pathway
Organism: Halogeometricum borinquense (Prokaryotes > Archaea > Methanobacteriota > Halogeometricum)
Derived from the reference map by orthology, which does not show that the pathway is active here.

Genes
Hbor_08460: translation elongation factor 1A (EF-1A/EF-Tu) [K03231]
Hbor_10090: translation elongation factor 1A GTP binding domain family [K03231]
Hbor_28110: translation elongation factor 1A (EF-1A/EF-Tu) [K03231]
Hbor_01210: NMD protein affecting ribosome stability and mRNA decay [K07562]

Name of this pathway: Nucleocytoplasmic transport - Halogeometricum borinquense
KEGG pathway hbo03013
Class: Genetic Information Processing > Translation
